UMP biosynthesis via salvage pathway in Gopherus agassizii

Class: Pyrimidine metabolism. Proteins placed by automatic annotation (unreviewed entries).

Sub-pathway: UMP from uridine
Step 1 of 1: uridine/cytidine kinase (EC 2.7.1.48). Genes: ENSGAGG00000012381.1 (A0A452HNK0), ENSGAGG00000013416.1 (A0A452HSN9)
  uridine + ATP = UMP + ADP + H(+) [RHEA:16825]
  cytidine + ATP = CMP + ADP + H(+) [RHEA:24674]
Step 1 of 1: uridine/cytidine kinase (EC 2.7.1.48). Genes: ENSGAGG00000008618.1 (A0A452H8N1), ENSGAGG00000009496.1 (A0A452HC58)
  cytidine + ATP = CMP + ADP + H(+) [RHEA:24674]
  uridine + ATP = UMP + ADP + H(+) [RHEA:16825]

Sub-pathway: uracil from uridine (phosphorylase route)
Step 1 of 1: uridine phosphorylase (EC 2.4.2.3); pyrimidine-nucleoside phosphorylase (EC 2.4.2.2). Genes: ENSGAGG00000002656.1 (A0A452GN53)
  uridine + phosphate = alpha-D-ribose 1-phosphate + uracil [RHEA:24388]
